# Photosynthesis - Salvia splendens (scarlet sage)
KEGG pathway sspl00195
Organism: Salvia splendens (scarlet sage) (Eukaryotes > Plants > Eudicots > Mint family)
Derived from the reference map by orthology, which does not show that the pathway is active here.
Class: Metabolism > Energy metabolism

Photosynthesis in green plants and specialized bacteria is the process of utilizing light energy to synthesize organic compounds from carbon dioxide and water. It consists of the light dependent part (light reaction) and the light independent part (dark reaction, carbon fixation). The light reaction takes place in thylakoid, a membrane-bound compartment inside chloroplasts and cyanobacteria. The light energy is used by photosystems I and II to generate proton motive force and reducing power (NADPH or NADH). The proton motive force is used by ATP synthase to generate ATP, essentially in the same way as the mitochondrial respiratory chain. The supplies of ATP and NAD(P)H are then used to fix carbon dioxide.

Reactions:
- Plastoquinol + Oxidized plastocyanin => Plastoquinone + Reduced plastocyanin. Plastoquinol + 2 Oxidized plastocyanin + 2 H+ <=> Plastoquinone + 2 Reduced plastocyanin + 4 H+ (R03817, EC 7.1.1.6). Catalysed by cytochrome b6-f complex iron-sulfur subunit: 121756416, 121759644, 121742482.
- Plastoquinone + H2O => Plastoquinol + Oxygen. 2 H2O + 2 Plastoquinone + 4 hn <=> Oxygen + 2 Plastoquinol (R09503, EC 1.10.3.9). Catalysed by photosystem II P680 reaction center D1 protein: psbA (59436127), 121788926, 121766993; photosystem II P680 reaction center D2 protein: psbD (59436136).
- Reduced plastocyanin + Oxidized ferredoxin => Oxidized plastocyanin + Reduced ferredoxin. Reduced plastocyanin + Oxidized ferredoxin + hn <=> Oxidized plastocyanin + Reduced ferredoxin (R09542, EC 1.97.1.12). Catalysed by photosystem I P700 chlorophyll a apoprotein A1: psaA (59436027), 121788935, 121754310; photosystem I P700 chlorophyll a apoprotein A2: psaB (59436082), 121788936; photosystem I iron-sulfur center: psaC (59436033).

Other genes on the map:
- psbB (59436032): photosystem II CP47 chlorophyll apoprotein [K02704]
- 121788930: photosystem II CP47 reaction center protein [K02704]
- 121789903: photosystem II CP47 reaction center protein [K02704]
- psbC (59436050): photosystem II CP43 chlorophyll apoprotein [K02705]
- 121788942: LOW QUALITY PROTEIN: photosystem II CP43 reaction center protein-like [K02705]
- psbE (59436104): photosystem II cytochrome b559 alpha subunit [K02707]
- psbF (59436105): photosystem II cytochrome b559 beta subunit [K02708]
- psbH (59436100): photosystem II phosphoprotein [K02709]
- psbI (59436097): photosystem II protein I [K02710]
- psbJ (59436056): photosystem II protein J [K02711]
- psbK (59436137): photosystem II protein K [K02712]
- psbL (59436101): photosystem II protein L [K02713]
- psbM (59436116): photosystem II protein M [K02714]
- 121747185: oxygen-evolving enhancer protein 1, chloroplastic-like [K02716]
- 121805963: oxygen-evolving enhancer protein 1, chloroplastic [K02716]
- 121752960: oxygen-evolving enhancer protein 1, chloroplastic-like [K02716]
- 121808563: oxygen-evolving enhancer protein 1, chloroplastic-like [K02716]
- 121785216: oxygen-evolving enhancer protein 2-1, chloroplastic-like [K02717]
- 121786099: psbP-like protein 1, chloroplastic [K02717]
- 121787212: oxygen-evolving enhancer protein 2-1, chloroplastic-like [K02717]
- 121762030: psbP-like protein 1, chloroplastic isoform X1 [K02717]
- 121766109: psbP-like protein 1, chloroplastic [K02717]
- 121741220: oxygen-evolving enhancer protein 2, chloroplastic-like isoform X1 [K02717]
- 121811406: oxygen-evolving enhancer protein 3, chloroplastic-like [K08901]
- 121745596: oxygen-evolving enhancer protein 3, chloroplastic-like [K08901]
- 121759703: photosynthetic NDH subunit of lumenal location 2, chloroplastic-like [K08901]
- 121773810: oxygen-evolving enhancer protein 3-2, chloroplastic-like [K08901]
- 121775988: oxygen-evolving enhancer protein 3-2, chloroplastic-like [K08901]
- 121790396: oxygen-evolving enhancer protein 3-2, chloroplastic-like [K08901]
- PNSL3 (121768141): photosynthetic NDH subunit of lumenal location 3, chloroplastic [K08901]
- 121742724: oxygen-evolving enhancer protein 3, chloroplastic-like [K08901]
- 121755481: photosynthetic NDH subunit of lumenal location 2, chloroplastic-like [K08901]
- 121756105: photosystem II 10 kDa polypeptide, chloroplastic-like [K03541]
- 121744944: photosystem II 10 kDa polypeptide, chloroplastic-like [K03541]
- 121741996: photosystem II 10 kDa polypeptide, chloroplastic-like [K03541]
- 121758603: photosystem II 22 kDa protein, chloroplastic-like [K03542]
- 121805870: photosystem II 22 kDa protein, chloroplastic-like [K03542]
- NPQ4 (121806235): photosystem II 22 kDa protein, chloroplastic [K03542]
- 121754921: photosystem II 22 kDa protein, chloroplastic-like [K03542]
- psbT (59436035): photosystem II protein T [K02718]
- PSBW (121792933): photosystem II reaction center W protein, chloroplastic-like [K02721]
- 121755471: photosystem II reaction center W protein, chloroplastic-like [K02721]
- 121770550: photosystem II core complex proteins psbY, chloroplastic-like [K02723]
- 121757056: photosystem II core complex proteins psbY, chloroplastic-like [K02723]
- 121767276: photosystem II core complex proteins psbY, chloroplastic-like [K02723]
- 121753713: photosystem II core complex proteins psbY, chloroplastic-like [K02723]
- psbZ (59436115): photosystem II protein Z [K02724]
- 121811581: photosystem II repair protein PSB27-H1, chloroplastic-like [K08902]
- 121757186: photosystem II repair protein PSB27-H1, chloroplastic-like [K08902]
- 121743269: photosystem II repair protein PSB27-H1, chloroplastic-like [K08902]
- PSB28 (121800744): photosystem II reaction center Psb28 protein [K08903]
- 121759476: photosystem I reaction center subunit II, chloroplastic-like [K02692]
- 121808621: photosystem I reaction center subunit II, chloroplastic-like [K02692]
- 121760193: photosystem I reaction center subunit IV, chloroplastic-like [K02693]
- 121763393: photosystem I reaction center subunit IV B, chloroplastic-like [K02693]
- 121792699: photosystem I reaction center subunit IV A, chloroplastic-like [K02693]
- 121752875: photosystem I reaction center subunit IV B, chloroplastic-like [K02693]
- 121771278: photosystem I reaction center subunit III, chloroplastic-like [K02694]
- 121768368: photosystem I reaction center subunit III, chloroplastic-like [K02694]
- 121756845: photosystem I reaction center subunit V, chloroplastic-like [K08905]
- 121753829: photosystem I reaction center subunit V, chloroplastic-like [K08905]
- 121753971: photosystem I reaction center subunit V, chloroplastic-like [K08905]
- 121771587: photosystem I reaction center subunit VI, chloroplastic-like [K02695]
- 121795151: photosystem I reaction center subunit VI, chloroplastic-like [K02695]
- 121768516: photosystem I reaction center subunit VI, chloroplastic-like [K02695]
- 121797832: photosystem I reaction center subunit VI, chloroplastic-like [K02695]
- psaI (59436042): photosystem I subunit VIII [K02696]
- psaJ (59436123): photosystem I subunit IX [K02697]
- 121757104: photosystem I reaction center subunit psaK, chloroplastic-like [K02698]
- 121753822: photosystem I reaction center subunit psaK, chloroplastic-like [K02698]
- 121787240: photosystem I reaction center subunit XI, chloroplastic-like [K02699]
- 121787241: photosystem I reaction center subunit XI, chloroplastic-like [K02699]
- 121748269: photosystem I reaction center subunit XI, chloroplastic-like [K02699]
- 121748270: photosystem I reaction center subunit XI, chloroplastic [K02699]
- 121761774: photosystem I reaction center subunit XI, chloroplastic-like [K02699]
- 121771647: photosystem I reaction center subunit N, chloroplastic-like [K02701]
- 121768210: photosystem I reaction center subunit N, chloroplastic-like [K02701]
- 121755903: photosystem I reaction center subunit N, chloroplastic-like [K02701]
- 121811444: photosystem I subunit O-like [K14332]
- 121743486: photosystem I subunit O-like [K14332]
- petA (59436062): cytochrome f [K02634]
- 121788937: cytochrome f-like [K02634]
- 121809566: cytochrome f [K02634]
- petB (59436093): cytochrome b6 [K02635]
- 121788909: cytochrome b6-like [K02635]
- 121789923: cytochrome b6 [K02635]
- petD (59436044): cytochrome b6/f complex subunit IV [K02637]
- 121788933: cytochrome b6-f complex subunit 4 [K02637]
- petG (59436114): cytochrome b6/f complex subunit V [K02640]
- petN (59436143): cytochrome b6/f complex subunit VIII [K03689]
- 121799559: plastocyanin-like [K02638]
- 121802585: plastocyanin-like [K02638]
- 121793110: plastocyanin-like [K02638]
- 121807359: plastocyanin-like [K02638]
- 121743996: ferredoxin-like [K02639]
- 121811554: ferredoxin, root R-B1-like [K02639]
- 121745244: ferredoxin, root R-B1-like [K02639]
- 121786353: ferredoxin, root R-B1-like [K02639]
- 121746205: ferredoxin, root R-B1-like [K02639]
- 121800309: ferredoxin C 2, chloroplastic-like [K02639]
- 121801634: ferredoxin-A-like [K02639]
- FDC1 (121775207): ferredoxin C 1, chloroplastic [K02639]
- 121761330: ferredoxin, root R-B1-like [K02639]
- 121749399: ferredoxin-A-like [K02639]
- 121791948: ferredoxin, root R-B1-like [K02639]
- 121792354: ferredoxin-A-like [K02639]
- 121793755: ferredoxin-A-like [K02639]
- 121795328: ferredoxin-A-like [K02639]
- 121742232: ferredoxin, root R-B1-like [K02639]
- 121796156: ferredoxin C 2, chloroplastic-like [K02639]
- 121796261: ferredoxin-3, chloroplastic-like [K02639]
- 121786414: ferredoxin--NADP reductase, root isozyme, chloroplastic-like [K02641; EC 1.18.1.2]
- 121774825: ferredoxin--NADP reductase, leaf-type isozyme, chloroplastic [K02641; EC 1.18.1.2]
- 121774826: ferredoxin--NADP reductase, leaf isozyme, chloroplastic-like [K02641; EC 1.18.1.2]
- 121788731: ferredoxin--NADP reductase, leaf-type isozyme, chloroplastic-like [K02641; EC 1.18.1.2]
- 121777148: ferredoxin--NADP reductase, leaf-type isozyme, chloroplastic-like isoform X1 [K02641; EC 1.18.1.2]
- 121777149: ferredoxin--NADP reductase, leaf isozyme, chloroplastic-like [K02641; EC 1.18.1.2]
- 121805356: ferredoxin--NADP reductase, root isozyme, chloroplastic-like [K02641; EC 1.18.1.2]
- 121808171: ferredoxin--NADP reductase, root isozyme, chloroplastic-like [K02641; EC 1.18.1.2]
- 121771434: cytochrome c6, chloroplastic-like [K08906]
- 121768384: cytochrome c6, chloroplastic-like isoform X1 [K08906]
- atpE (59436133): ATP synthase CF1 epsilon subunit [K02114]
- 121805332: F-type H+-transporting ATPase subunit epsilon [K02114]
- atpB (59436077): ATP synthase CF1 beta subunit [K02112; EC 7.1.2.2, 7.2.2.1]
- 121788944: ATP synthase subunit beta, chloroplastic [K02112; EC 7.1.2.2, 7.2.2.1]
- 121773684: F-type H+-transporting ATPase subunit gamma [K02115]
- 121773899: F-type H+-transporting ATPase subunit gamma [K02115]
- 121777420: F-type H+-transporting ATPase subunit gamma [K02115]
- 121777468: F-type H+-transporting ATPase subunit gamma [K02115]
- 121805946: F-type H+-transporting ATPase subunit gamma [K02115]
- 121807260: F-type H+-transporting ATPase subunit gamma [K02115]
- atpA (59436138): ATP synthase CF1 alpha subunit [K02111; EC 7.1.2.2, 7.2.2.1]
- 121788934: ATP synthase subunit alpha, chloroplastic [K02111; EC 7.1.2.2, 7.2.2.1]
- 121757735: F-type H+-transporting ATPase subunit delta [K02113]
- 121799100: F-type H+-transporting ATPase subunit delta [K02113]
- 121800632: F-type H+-transporting ATPase subunit delta [K02113]
- 121803088: F-type H+-transporting ATPase subunit delta [K02113]
- 121804247: F-type H+-transporting ATPase subunit delta [K02113]
- ATPD (121792872): F-type H+-transporting ATPase subunit delta [K02113]
- 121806222: F-type H+-transporting ATPase subunit delta [K02113]
- atpF (59436036): ATP synthase CF0 subunit I [K02109]
- 121789521: F-type H+-transporting ATPase subunit b [K02109]
- 121804467: F-type H+-transporting ATPase subunit b [K02109]
- 121809669: F-type H+-transporting ATPase subunit b [K02109]
- atpH (59436046): ATP synthase CF0 subunit III [K02110]
- 121788911: F-type H+-transporting ATPase subunit c [K02110]
- atpI (59436092): ATP synthase CF0 subunit IV [K02108]

Compounds on the reference map, across all species:
H2O; ATP; NADPH; NADP+; Oxygen; ADP; Orthophosphate; Manganese; H+; Plastoquinone; Plastoquinol

Modules complete in this genome:
- F-type ATPase, prokaryotes and chloroplasts (M00157)
- Photosystem II (M00161)
- Photosystem I (M00163)

Related pathways:
- Photosynthesis - antenna proteins; Carbon fixation by Calvin cycle
